Organism: Liquorilactobacillus uvarum DSM 19971. Proteins placed by automatic annotation (unreviewed entries).

Member: coproporphyrin ferrochelatase (EC 4.99.1.9). Genes: cpfC (FD20_GL000088, A0A0R1Q323)
  Fe-coproporphyrin III + 2 H(+) = coproporphyrin III + Fe(2+) [RHEA:49572]

Pathway: protoheme biosynthesis (porphyrin-containing compound metabolism) in Liquorilactobacillus uvarum DSM 19971.
